Organism: Triticum dicoccoides
Source: MapMan bin assignment (PLAZA 5.0)

Endoribonuclease component (2):
TRIDC4BG058470 LOC119304141

Component (3):
LOC119300971 TRIDC4BG021530 TRIDC5BG026260

Component SERRATE (6):
LOC119318814 LOC119324128 LOC119328643 LOC119332236 LOC119342155 TRIDC7BG051670

Component TOUGH (2):
- TRIDC7AG029780
- TRIDC7BG020510

MapMan bin: RNA processing > mRNA silencing > miRNA pathway > DCL1-HYL1 miRNA biogenesis complex
Identifier: 16.9.2.1
Parent bin: RNA processing > mRNA silencing > miRNA pathway
Child terms with annotated genes: RNA processing > mRNA silencing > miRNA pathway > DCL1-HYL1 miRNA biogenesis complex > endoribonuclease component DCL1 (2); RNA processing > mRNA silencing > miRNA pathway > DCL1-HYL1 miRNA biogenesis complex > component HYL1 (3); RNA processing > mRNA silencing > miRNA pathway > DCL1-HYL1 miRNA biogenesis complex > component SERRATE (6); RNA processing > mRNA silencing > miRNA pathway > DCL1-HYL1 miRNA biogenesis complex > component TOUGH (2)
